Pathway: Terpenoid backbone biosynthesis - Acidipropionibacterium jensenii
KEGG pathway aji00900
Organism: Acidipropionibacterium jensenii (Prokaryotes > Bacteria > Actinomycetota > Acidipropionibacterium)
Genes are placed on KEGG's reference pathway by orthology. The organism may not use every step.
Class: Metabolism > Metabolism of terpenoids and polyketides

Terpenoids, also known as isoprenoids, are a large class of natural products consisting of isoprene (C5) units. There are two biosynthetic pathways, the mevalonate pathway and the non-mevalonate pathway or the MEP/DOXP pathway, for the terpenoid building blocks: isopentenyl diphosphate (IPP) and dimethylallyl diphosphate (DMAPP). The action of prenyltransferases then generates higher-order building blocks: geranyl diphosphate (GPP), farsenyl diphosphate (FPP), and geranylgeranyl diphosphate (GGPP), which are the precursors of monoterpenoids (C10), sesquiterpenoids (C15), and diterpenoids (C20), respectively. Condensation of these building blocks gives rise to the precursors of sterols (C30) and carotenoids (C40). The MEP/DOXP pathway is absent in higher animals and fungi, but in green plants the MEP/DOXP and mevalonate pathways co-exist in separate cellular compartments. The MEP/DOXP pathway, operating in the plastids, is responsible for the formation of essential oil monoterpenes and linalyl acetate, some sesquiterpenes, diterpenes, and carotenoids and phytol. The mevalonate pathway, operating in the cytosol, gives rise to triterpenes, sterols, and most sesquiterpenes.

## C5 isoprenoid biosynthesis, non-mevalonate pathway (module M00096, complete in this genome)
Step 1: D-Glyceraldehyde 3-phosphate + Pyruvate <=> 1-Deoxy-D-xylulose 5-phosphate. Pyruvate + D-Glyceraldehyde 3-phosphate <=> 1-Deoxy-D-xylulose 5-phosphate + CO2 (R05636, EC 2.2.1.7). Catalysed by 1-deoxy-D-xylulose-5-phosphate synthase: dxs (C0Z10_07005).
Step 2: 1-Deoxy-D-xylulose 5-phosphate => 2-C-Methyl-D-erythritol 4-phosphate. 2-C-Methyl-D-erythritol 4-phosphate + NADP+ <=> 1-Deoxy-D-xylulose 5-phosphate + NADPH + H+ (R05688, EC 1.1.1.267). Catalysed by 1-deoxy-D-xylulose-5-phosphate reductoisomerase: C0Z10_04570.
Step 3: 2-C-Methyl-D-erythritol 4-phosphate => 4-(Cytidine 5'-diphospho)-2-C-methyl-D-erythritol. 2-C-Methyl-D-erythritol 4-phosphate + CTP <=> 4-(Cytidine 5'-diphospho)-2-C-methyl-D-erythritol + Diphosphate (R05633, EC 2.7.7.60). Catalysed by 2-C-methyl-D-erythritol 4-phosphate cytidylyltransferase: ispD (C0Z10_10355).
Step 4: 4-(Cytidine 5'-diphospho)-2-C-methyl-D-erythritol => 2-Phospho-4-(cytidine 5'-diphospho)-2-C-methyl-D-erythritol. 4-(Cytidine 5'-diphospho)-2-C-methyl-D-erythritol + ATP <=> 2-Phospho-4-(cytidine 5'-diphospho)-2-C-methyl-D-erythritol + ADP (R05634, EC 2.7.1.148). Catalysed by 4-diphosphocytidyl-2-C-methyl-D-erythritol kinase: C0Z10_09765.
Step 5: 2-Phospho-4-(cytidine 5'-diphospho)-2-C-methyl-D-erythritol => 2-C-Methyl-D-erythritol 2,4-cyclodiphosphate. 2-Phospho-4-(cytidine 5'-diphospho)-2-C-methyl-D-erythritol <=> 2-C-Methyl-D-erythritol 2,4-cyclodiphosphate + CMP (R05637, EC 4.6.1.12). Catalysed by 2-C-methyl-D-erythritol 2,4-cyclodiphosphate synthase: C0Z10_10350.
Step 6: 2-C-Methyl-D-erythritol 2,4-cyclodiphosphate => 1-Hydroxy-2-methyl-2-butenyl 4-diphosphate. 2-C-Methyl-D-erythritol 2,4-cyclodiphosphate + 2 Reduced ferredoxin <=> 1-Hydroxy-2-methyl-2-butenyl 4-diphosphate + H2O + 2 Oxidized ferredoxin (R08689, EC 1.17.7.1). Catalysed by (E)-4-hydroxy-3-methylbut-2-enyl-diphosphate synthase: C0Z10_04660. Alternatively: 1-Hydroxy-2-methyl-2-butenyl 4-diphosphate + H2O + Oxidized flavodoxin <=> 2-C-Methyl-D-erythritol 2,4-cyclodiphosphate + Reduced flavodoxin (R10859, EC 1.17.7.3). Catalysed by (E)-4-hydroxy-3-methylbut-2-enyl-diphosphate synthase: C0Z10_04660.
Step 7: 1-Hydroxy-2-methyl-2-butenyl 4-diphosphate => Isopentenyl diphosphate. 1-Hydroxy-2-methyl-2-butenyl 4-diphosphate + 2 Reduced ferredoxin + 2 H+ <=> Isopentenyl diphosphate + 2 Oxidized ferredoxin + H2O (R05884, EC 1.17.7.4). Catalysed by 4-hydroxy-3-methylbut-2-en-1-yl diphosphate reductase: C0Z10_09485.
Step 8: Isopentenyl diphosphate <=> Dimethylallyl diphosphate (R01123, EC 5.3.3.2). Catalysed by isopentenyl-diphosphate Delta-isomerase: C0Z10_02625, C0Z10_00830.

## C10-C20 isoprenoid biosynthesis, bacteria (module M00364, complete in this genome)
Step 1: Dimethylallyl diphosphate + Isopentenyl diphosphate => Geranyl diphosphate. Dimethylallyl diphosphate + Isopentenyl diphosphate <=> Diphosphate + Geranyl diphosphate (R01658, EC 2.5.1.1). Catalysed by geranylgeranyl diphosphate synthase, type I: C0Z10_08625; geranylgeranyl diphosphate synthase, type II: C0Z10_12415.
Step 2: Geranyl diphosphate + Isopentenyl diphosphate => trans,trans-Farnesyl diphosphate. Geranyl diphosphate + Isopentenyl diphosphate <=> Diphosphate + trans,trans-Farnesyl diphosphate (R02003, EC 2.5.1.10). Catalysed by geranylgeranyl diphosphate synthase, type I: C0Z10_08625; geranylgeranyl diphosphate synthase, type II: C0Z10_12415.
Step 3: trans,trans-Farnesyl diphosphate + Isopentenyl diphosphate => Geranylgeranyl diphosphate. trans,trans-Farnesyl diphosphate + Isopentenyl diphosphate <=> Diphosphate + Geranylgeranyl diphosphate (R02061, EC 2.5.1.29). Catalysed by geranylgeranyl diphosphate synthase, type I: C0Z10_08625; geranylgeranyl diphosphate synthase, type II: C0Z10_12415.

## C5 isoprenoid biosynthesis, mevalonate pathway (module M00095, partly present)
Step 1: Acetyl-CoA <=> Acetoacetyl-CoA. 2 Acetyl-CoA <=> CoA + Acetoacetyl-CoA (R00238, EC 2.3.1.9). Catalysed by acetyl-CoA C-acetyltransferase: C0Z10_12695.
Step 2: Acetoacetyl-CoA + Acetyl-CoA => (S)-3-Hydroxy-3-methylglutaryl-CoA. Reaction R01978. No gene is listed for this step.
Step 3: (S)-3-Hydroxy-3-methylglutaryl-CoA => (R)-Mevalonate. Reaction R02082. No gene is listed for this step.
Step 4: (R)-Mevalonate => (R)-5-Phosphomevalonate. ATP + (R)-Mevalonate <=> ADP + (R)-5-Phosphomevalonate (R02245, EC 2.7.1.36). Catalysed by mevalonate kinase: mvk (C0Z10_02640).
Step 5: (R)-5-Phosphomevalonate => (R)-5-Diphosphomevalonate. ATP + (R)-5-Phosphomevalonate <=> ADP + (R)-5-Diphosphomevalonate (R03245, EC 2.7.4.2). Catalysed by phosphomevalonate kinase: C0Z10_02630.
Step 6: (R)-5-Diphosphomevalonate => Isopentenyl diphosphate. ATP + (R)-5-Diphosphomevalonate <=> ADP + Orthophosphate + Isopentenyl diphosphate + CO2 (R01121, EC 4.1.1.33). Catalysed by diphosphomevalonate decarboxylase: mvaD (C0Z10_02635).
Step 7: Isopentenyl diphosphate <=> Dimethylallyl diphosphate. Reaction R01123 (C0Z10_02625, C0Z10_00830), as in step 8 of module M00096.

## Further reactions
Geranyl diphosphate + Isopentenyl diphosphate => 2-cis,6-trans-Farnesyl diphosphate. Geranyl diphosphate + Isopentenyl diphosphate <=> 2-cis,6-trans-Farnesyl diphosphate + Diphosphate (R08528, EC 2.5.1.68). Catalysed by short-chain Z-isoprenyl diphosphate synthase: C0Z10_09515.
1-Hydroxy-2-methyl-2-butenyl 4-diphosphate => Dimethylallyl diphosphate. Dimethylallyl diphosphate + 2 Oxidized ferredoxin + H2O <=> 1-Hydroxy-2-methyl-2-butenyl 4-diphosphate + 2 Reduced ferredoxin + 2 H+ (R08210, EC 1.17.7.4). Catalysed by 4-hydroxy-3-methylbut-2-en-1-yl diphosphate reductase: C0Z10_09485.

## Compounds on the reference map, across all species
Pyruvate; Acetyl-CoA; D-Glyceraldehyde 3-phosphate; Isopentenyl diphosphate; Dimethylallyl diphosphate; Acetoacetyl-CoA; Geranyl diphosphate; Geranylgeranyl diphosphate; (S)-3-Hydroxy-3-methylglutaryl-CoA; (R)-Mevalonate; trans,trans-Farnesyl diphosphate; (R)-5-Phosphomevalonate; (2E,6E)-Farnesol; (R)-5-Diphosphomevalonate; all-trans-Hexaprenyl diphosphate; cis-1,4-Polyisoprene; 2-trans,6-trans-Farnesal; all-trans-Nonaprenyl diphosphate; all-trans-Octaprenyl diphosphate; all-trans-Heptaprenyl diphosphate; Protein C-terminal S-farnesyl-L-cysteine; di-trans,poly-cis-Undecaprenyl diphosphate; Protein C-terminal S-farnesyl-L-cysteine methyl ester; Phytyl diphosphate; ditrans,polycis-Polyprenyl diphosphate; Polyprenol; 2-C-Methyl-D-erythritol 4-phosphate; 4-(Cytidine 5'-diphospho)-2-C-methyl-D-erythritol; 2-Phospho-4-(cytidine 5'-diphospho)-2-C-methyl-D-erythritol; 1-Deoxy-D-xylulose 5-phosphate; 2-C-Methyl-D-erythritol 2,4-cyclodiphosphate; 1-Hydroxy-2-methyl-2-butenyl 4-diphosphate; Isoprene; 2-cis,6-trans-Farnesyl diphosphate; all-trans-Decaprenyl diphosphate; trans,octacis-Decaprenyl diphosphate; Farnesylcysteine; 2-cis,6-cis-Farnesyl diphosphate; tritrans,heptacis-Undecaprenyl diphosphate; trans,polycis-Polyprenyl diphosphate; S-Farnesyl protein; trans,trans-Farnesyl phosphate; Isopentenyl phosphate; (R)-Mevalonate 3-phosphate; (R)-Mevalonate 3,5-bisphosphate; trans-Anhydromevalonate 5-phosphate

## Modules complete in this genome
C10-C20 isoprenoid biosynthesis, bacteria (M00364)
C10-C20 isoprenoid biosynthesis, archaea (M00365)
C5 isoprenoid biosynthesis, non-mevalonate pathway (M00096)

## Related pathways
Glycolysis / Gluconeogenesis; Ubiquinone and other terpenoid-quinone biosynthesis; Cysteine and methionine metabolism; Carotenoid biosynthesis
